EMBL GEMs Hydrobacter penzbergensis DSM 25353: Glycine and Serine Metabolism
Organism: Hydrobacter penzbergensis DSM 25353
9 reactions and 12 genes.
The model file names no subsystems; reactions are grouped by the subsystem or pathway that their identifiers have in BiGG, VMH, KEGG or MetaCyc, so a group may be only a fragment of its pathway.

1. D-serine dehydrogenase
   NADP+ + D-Serine <=> 2-Aminomalonate semialdehyde + H+ + NADPH  (cytosol)
   Genes: WP_092722128.1

2. L-serine dehydrogenase, EC 1.1.1.276
   NADP+ + L-Serine <=> 2-Aminomalonate semialdehyde + H+ + NADPH  (cytosol)
   Genes: WP_092722128.1 or WP_092722694.1

3. Glycerate kinase, EC 2.7.1.31
   ATP + (R)-Glycerate => D-Glycerate 2-phosphate + ADP + H+  (cytosol)
   Genes: WP_092723291.1

4. Phosphoglycerate dehydrogenase, EC 1.1.1.95
   3-Phospho-D-glycerate + NAD+ => 3-Phosphohydroxypyruvate + H+ + NADH  (cytosol)
   Genes: WP_092723618.1 or WP_092723745.1 or WP_092724589.1

5. Phosphoserine transaminase, EC 2.6.1.52
   3-Phosphohydroxypyruvate + L-Glutamate => 2-Oxoglutarate + O-Phospho-L-serine  (cytosol)
   Genes: WP_092726842.1

6. Phosphoserine phosphatase (L-serine), EC 3.1.3.3
   H2O + O-Phospho-L-serine => Phosphate + L-Serine  (cytosol)
   Genes: WP_092724539.1

7. Glycine hydroxymethyltransferase, reversible, EC 2.1.2.1
   L-Serine + 5,6,7,8-Tetrahydrofolate <=> Glycine + H2O + 5,10-Methylenetetrahydrofolate  (cytosol)
   Genes: WP_026769261.1

8. Glycine C-acetyltransferase, EC 2.3.1.37
   Acetyl-CoA + Glycine <=> L-2-Amino-3-oxobutanoate + CoA  (cytosol)
   Genes: WP_092723091.1 or WP_092723946.1

9. L-serine deaminase, EC 4.3.1.19
   L-Serine => Ammonium + Pyruvate  (cytosol)
   Genes: WP_092726429.1